Organism: Lupinus albus. Proteins placed by automatic annotation (unreviewed entries).

Sub-pathway: L-glutamate 5-semialdehyde from L-glutamate
Step 2 of 2: glutamate-5-semialdehyde dehydrogenase (EC 1.2.1.41). Genes: Lalb_Chr03g0042551 (A0A6A4QX05)
  L-glutamate 5-semialdehyde + phosphate + NADP(+) = L-glutamyl 5-phosphate + NADPH + H(+) [RHEA:19541]
Step 2 of 2: glutamate-5-semialdehyde dehydrogenase (EC 1.2.1.41); glutamate 5-kinase (EC 2.7.2.11). Genes: Lalb_Chr18g0053021 (A0A6A4NUH1), Lalb_Chr20g0116801 (A0A6A4NX31), Lalb_Chr07g0193841 (A0A6A4QBV5), Lalb_Chr01g0022711 (A0A6A4RBT9)
  L-glutamate 5-semialdehyde + phosphate + NADP(+) = L-glutamyl 5-phosphate + NADPH + H(+) [RHEA:19541]
  L-glutamate + ATP = L-glutamyl 5-phosphate + ADP [RHEA:14877]

Sub-pathway: L-glutamate 5-semialdehyde from L-ornithine
Step 1 of 1: ornithine aminotransferase (EC 2.6.1.13). Genes: Lalb_Chr18g0054071 (A0A6A4NQM2)
  a 2-oxocarboxylate + L-ornithine = L-glutamate 5-semialdehyde + an L-alpha-amino acid [RHEA:13877]

Sub-pathway: L-proline from L-glutamate 5-semialdehyde
Step 1 of 1: pyrroline-5-carboxylate reductase (EC 1.5.1.2). Genes: Lalb_Chr14g0365931 (A0A6A5NPH7)
  L-proline + NAD(+) = (S)-1-pyrroline-5-carboxylate + NADH + 2 H(+) [RHEA:14105]
  L-proline + NADP(+) = (S)-1-pyrroline-5-carboxylate + NADPH + 2 H(+) [RHEA:14109]

Pathway: L-proline biosynthesis (amino-acid biosynthesis) in Lupinus albus.
